One subsystem of Gut microbiome atlas model msp_1284, a genome-scale metabolic model of unclassified Bacteroides (metagenomic species pangenome msp_1284): 11 reactions.
The model file names no subsystems; reactions are grouped by the subsystem or pathway that their identifiers have in BiGG, VMH, KEGG or MetaCyc, so a group may be only a fragment of its pathway.

1. ATP:NAD+ 2'-phosphotransferase, EC 2.7.1.23
   ATP + NAD → NADP + ADP  (cytosol)

2. ATP:nicotinamide-nucleotide adenylyltransferase, EC 2.7.7.1, 2.7.7.18
   ATP + Nicotinamide ribonucleotide ⇌ NAD + PPi  (cytosol)

3. L-aspartate oxidase, EC 1.4.3.16
   O2 + L-Aspartate → H2O2 + H+ + Iminoaspartate  (cytosol)

4. quinolinate synthase, EC 2.5.1.72
   Glycerone-phosphate + Iminoaspartate → 2 H2O + Phosphate + H+ + Quinolinate  (cytosol)

5. Nicotinate-nucleotide:pyrophosphate phosphoribosyltransferase, EC 2.4.2.19
   CO2 + PPi + Nicotinate ribonucleotide ⇌ 2 H+ + PRPP + Quinolinate  (cytosol)

6. Nicotinamide ribonucleotide phosphohydrolase, EC 3.1.3.5
   H2O + Nicotinamide ribonucleotide → Phosphate + H+ + N-Ribosylnicotinamide  (cytosol)

7. N-Ribosylnicotinamide:orthophosphate ribosyltransferase, EC 2.4.2.1
   Phosphate + N-Ribosylnicotinamide ⇌ Nicotinamide + Ribose 1-phosphate  (cytosol)

8. Nicotinate D-ribonucleoside:orthophosphate ribosyltransferase, EC 2.4.2.1
   Phosphate + Nicotinate D-ribonucleoside ⇌ Niacin + Ribose 1-phosphate  (cytosol)

9. ATP:nicotinamide-nucleotide adenylyltransferase, EC 2.7.7.1, 2.7.7.18
   ATP + Nicotinate ribonucleotide ⇌ PPi + Deamido-NAD  (cytosol)

10. Deamido-NAD+:L-glutamine amido-ligase (AMP-forming), EC 6.3.5.1
   H2O + ATP + L-Glutamine + Deamido-NAD → NAD + PPi + AMP + L-Glutamate  (cytosol)

11. Nicotinate D-ribonucleotide phosphohydrolase, EC 3.1.3.5
   H2O + Nicotinate ribonucleotide → Phosphate + H+ + Nicotinate D-ribonucleoside  (cytosol)

Subsystem: Nicotinate and nicotinamide metabolism